Integrated stress response (ISR) signaling pathway - Boleophthalmus pectinirostris (great blue-spotted mudskipper)
KEGG pathway bpec04156
Organism: Boleophthalmus pectinirostris (great blue-spotted mudskipper) (Eukaryotes > Animals > Fishes > other Teleostei)
Derived from the reference map by orthology, which does not show that the pathway is active here.
Class: Cellular Processes > Cell growth and death

Genes
* eif2s1b (110164271): translation initiation factor 2 subunit 1 [K03237]
* eif2s2 (110174708): eukaryotic translation initiation factor 2 subunit 2 [K03238]
* eif2b1 (110157371): translation initiation factor eIF-2B subunit alpha [K03239]
* eif2b5 (110170401): translation initiation factor eIF-2B subunit epsilon [K03240]
* eif2b3 (110159325): translation initiation factor eIF-2B subunit gamma [K03241]
* eif2s3 (110164319): translation initiation factor 2 subunit 3 [K03242]
* eif2b4 (110175841): translation initiation factor eIF-2B subunit delta [K03680]
* eif2b2 (110154251): translation initiation factor eIF-2B subunit beta [K03754]
* hspa9 (110164003): stress-70 protein, mitochondrial [K04043]
* hspd1 (110170534): 60 kDa heat shock protein, mitochondrial [K04077; EC 5.6.1.7]
* hsp90ab1 (110164274): heat shock protein HSP 90-beta [K04079]
* hsp90aa1.2 (110168260): heat shock protein HSP 90-alpha [K04079]
* hsp90aa1.1 (110168291): heat shock protein HSP 90-alpha 1 [K04079]
* atf4a (110157776): cyclic AMP-dependent transcription factor ATF-4-like [K04374]
* ddit3 (110154550): DNA damage-inducible transcript 3 [K04452]
* tnfrsfa (110157351): tumor necrosis factor receptor superfamily member 10A-like [K04722]
* 110172395: tumor necrosis factor receptor superfamily member 10A-like [K04722]
* 110153634: serine/threonine-protein phosphatase PP1-beta catalytic subunit [K06269; EC 3.1.3.16]
* ppp1cc (110163334): serine/threonine-protein phosphatase PP1-gamma catalytic subunit [K06269; EC 3.1.3.16]
* ppp1caa (110167732): serine/threonine-protein phosphatase PP1-alpha catalytic subunit-like isoform X1 [K06269; EC 3.1.3.16]
* 110168800: serine/threonine-protein phosphatase PP1-beta catalytic subunit-like [K06269; EC 3.1.3.16]
* 110171048: serine/threonine-protein phosphatase alpha-2 isoform-like [K06269; EC 3.1.3.16]
* mtor (110157966): serine/threonine-protein kinase mTOR [K07203; EC 2.7.11.1]
* rptor (110173825): regulatory-associated protein of mTOR isoform X1 [K07204]
* chac1 (110155060): glutathione-specific gamma-glutamylcyclotransferase 1 [K07232; EC 4.3.2.7]
* 110155650: glutathione-specific gamma-glutamylcyclotransferase 1-like [K07232; EC 4.3.2.7]
* chac2 (110174591): putative glutathione-specific gamma-glutamylcyclotransferase 2 [K07232; EC 4.3.2.7]
* mlst8 (110159693): target of rapamycin complex subunit LST8 [K08266]
* ddit4 (110158744): DNA-damage-inducible transcript 4 [K08270]
* 110173634: DNA-damage-inducible transcript 4 [K08270]
* gabarapa (110159433): gamma-aminobutyric acid receptor-associated protein [K08341]
* zgc:92606 (110162996): gamma-aminobutyric acid receptor-associated protein-like 1 [K08341]
* gabarapl2 (110172754): gamma-aminobutyric acid receptor-associated protein-like 2 [K08341]
* lonp1 (110162805): lon protease homolog, mitochondrial [K08675; EC 3.4.21.53]
* eif2ak3 (110157424): eukaryotic translation initiation factor 2-alpha kinase 3 [K08860; EC 2.7.11.1]
* atf3 (110173909): activating transcription factor 3 [K09032]
* atf5b (110161971): activating transcription factor 5 [K09044]
* hspa5 (110160447): 78 kDa glucose-regulated protein [K09490; EC 5.6.1.10]
* telo2 (110159616): telomere length regulation protein TEL2 homolog [K11137]
* akt1s1 (110161314): proline-rich AKT1 substrate 1 [K16184]
* eif2ak1 (110159706): eukaryotic translation initiation factor 2-alpha kinase 1 isoform X1 [K16194; EC 2.7.11.1]
* 110156836: LOW QUALITY PROTEIN: uncharacterized protein LOC110156836 [K16195; EC 2.7.11.1]
* eif2ak4 (110155671): eIF-2-alpha kinase GCN2 [K16196; EC 2.7.11.1]
* 110160331: protein phosphatase 1 regulatory subunit 15A-like [K17558]
* ppp1r15b (110174614): protein phosphatase 1 regulatory subunit 15B-like [K17558]
* si:dkeyp-97e7.9 (110170173): DEP domain-containing mTOR-interacting protein [K20402]
* deptor (110171589): DEP domain-containing mTOR-interacting protein [K20402]
* tti1 (110158084): TELO2-interacting protein 1 homolog [K20403]
* 110159733: fibroblast growth factor 21-like [K22429]
* chchd10 (110167635): coiled-coil-helix-coiled-coil-helix domain-containing protein 10, mitochondrial [K22759]
